Riboflavin/FAD biosynthesis in Gottschalkia acidurici 9a

Genome GCF_000299355.1 (Tissierellia); 7 of 12 orthologous groups present.

- ribA, GTP cyclohydrolase II (COG0807; EC 3.5.4.25): CURI_RS12985 (WP_014968726.1, 403 aa)
- RibD1, Diaminohydroxyphosphoribosylaminopyrimidine deaminase (COG0117; EC 3.5.4.26): CURI_RS12975 (WP_014968724.1, 365 aa)
- RibD2, 5-amino-6-(5-phosphoribosylamino)uracil reductase (COG1985; EC 1.1.1.193): CURI_RS12975 (WP_014968724.1, 365 aa)
- RibB, 3,4-dihydroxy-2-butanone 4-phosphate synthase (COG0108; EC 4.1.99.12): CURI_RS12985 (WP_014968726.1, 403 aa)
- RibE, 6,7-dimethyl-8-ribityllumazine synthase (COG0054; EC 2.5.1.78): CURI_RS12990 (WP_014968727.1, 153 aa)
- RibC, Riboflavin synthase (COG0307; EC 2.5.1.9): CURI_RS12980 (WP_014968725.1, 217 aa)
- RibF1, FAD synthase (COG0196; EC 2.7.7.2): CURI_RS07765 (WP_014967697.1, 302 aa)
Not found in this genome: gch3 (COG2429), ArfB (COG1402), RibCA (COG1731), RifK (COG1339), RibL (COG0615)
